Anaplerotic Reactions in Pontibacter actiniarum DSM 19842
Subsystem of EMBL GEMs Pontibacter actiniarum DSM 19842, a genome-scale metabolic model of Pontibacter actiniarum DSM 19842. It holds 7 reactions and 8 genes.
The model file names no subsystems; reactions are grouped by the subsystem or pathway that their identifiers have in BiGG, VMH, KEGG or MetaCyc, so a group may be only a fragment of its pathway.

- Isocitrate → Glyoxylate + Succinate in the cytosol. Isocitrate lyase (EC 4.1.3.1), encoded by WP_025606571.1.
- Acetyl-CoA + Glyoxylate + H2O → Coenzyme A + H+ + L-Malate in the cytosol. Malate synthase (EC 2.3.3.9), encoded by WP_025606573.1.
- L-Malate + Nicotinamide adenine dinucleotide phosphate → CO2 + Nicotinamide adenine dinucleotide phosphate - reduced + Pyruvate in the cytosol. Malic enzyme (NADP) (EC 1.1.1.40), encoded by WP_036776797.1.
- H2O + Diphosphate → H+ + 2 Phosphate in the cytosol. Inorganic diphosphatase (EC 3.6.1.1), encoded by WP_025607518.1 or WP_025608243.1 or WP_025609090.1.
- H2O + Inorganic triphosphate → H+ + Phosphate + Diphosphate in the cytosol. Inorganic triphosphatase (EC 3.6.1.25), encoded by WP_025607518.1 or WP_025609090.1.
- CO2 + H2O + Phosphoenolpyruvate → H+ + Oxaloacetate + Phosphate in the cytosol. Phosphoenolpyruvate carboxylase (EC 4.1.1.31), encoded by WP_036775525.1.
- ATP + Oxaloacetate → ADP + CO2 + Phosphoenolpyruvate in the cytosol. Phosphoenolpyruvate carboxykinase (EC 4.1.1.49), encoded by WP_025605216.1.

Genes: WP_025606571.1, WP_025606573.1, WP_036776797.1, WP_025607518.1, WP_025608243.1, WP_025609090.1, WP_036775525.1, WP_025605216.1